Pathway: Histidine metabolism - Oceanotoga sp. DSM 15011
KEGG pathway ocs00340
Organism: Oceanotoga sp. DSM 15011 (Prokaryotes > Bacteria > Thermotogota > Oceanotoga)
The steps and any description are KEGG's general ones. This genome's genes are matched to them by orthology.
Only part of this genome's gene assignments is listed here.
Class: Metabolism > Amino acid metabolism

Histidine degradation, histidine => N-formiminoglutamate => glutamate (module M00045, complete in this genome):
1. L-Histidine => Urocanate. L-Histidine <=> Urocanate + Ammonia (R01168, EC 4.3.1.3). Catalysed by histidine ammonia-lyase: hutH (OF820_05615).
2. Urocanate => 4-Imidazolone-5-propanoate. 4-Imidazolone-5-propanoate <=> Urocanate + H2O (R02914, EC 4.2.1.49). Catalysed by urocanate hydratase: OF820_10145.
3. 4-Imidazolone-5-propanoate => N-Formimino-L-glutamate. 4-Imidazolone-5-propanoate + H2O <=> N-Formimino-L-glutamate (R02288, EC 3.5.2.7). Catalysed by imidazolonepropionase: hutI (OF820_10135).
4. N-Formimino-L-glutamate => N-Formyl-L-glutamate. Reaction R02286.
5. N-Formyl-L-glutamate => L-Glutamate. Reaction R00525.
  Alternative to steps 4-5: N-Formimino-L-glutamate <=> L-Glutamate. 5-Formiminotetrahydrofolate + L-Glutamate <=> Tetrahydrofolate + N-Formimino-L-glutamate (R02287, EC 2.1.2.5). Catalysed by glutamate formiminotransferase / 5-formyltetrahydrofolate cyclo-ligase: ftcD (OF820_10140).

Further reactions:
  Imidazole-4-acetaldehyde => Imidazole-4-acetate. Imidazole-4-acetaldehyde + NAD+ + H2O <=> Imidazole-4-acetate + NADH + H+ (R04065, EC 1.2.1.3). Catalysed by aldehyde dehydrogenase (NAD+): OF820_07050.

Modules complete in this genome:
  Histidine degradation, histidine => N-formiminoglutamate => glutamate (M00045)
